Organism: Mus musculus (translated from human by orthology)

Regulation collected from pathway and interaction resources:
- S100a8 (Protein S100-A8) acts on [this gene product] [CellTalkDB; PMID 27312849]
- S100a9 (Protein S100-A9) acts on [this gene product] [CellTalkDB; PMID 27312849]
- Spi1 (Transcription factor PU.1) acts on [this gene product] [SPIKE; PMID 12676954]
- Spi1 (Transcription factor PU.1) represses transcription of [this gene product] [DoRothEA-A, ENCODE-proximal, ExTRI, GEREDB, PAZAR, RegNetwork, SIGNOR, TFactS, TRED, TRRUST, DoRothEA confidence A; PMID 12676954, 9479000]
- Creb1 (Cyclic AMP-responsive element-binding protein 1) induces transcription of [this gene product] [ExTRI, GEREDB, NTNU.Curated; PMID 14754893]
- E2f4 (Transcription factor E2F4) regulates transcription of [this gene product] [HTRIdb; PMID 17531812]
- Elf1 (ETS-related transcription factor Elf-1) induces transcription of [this gene product] [ExTRI, GEREDB, PAZAR, SIGNOR, TRRUST, DoRothEA confidence D; PMID 12676954]
- Esr2 (Estrogen receptor beta) induces transcription of [this gene product] [RegNetwork, TRED, TRRUST, DoRothEA confidence A; PMID 11517296]
- Fli1 (Friend leukemia integration 1 transcription factor) regulates transcription of [this gene product] [PAZAR; PMID 12676954]
- Hif1a (Hypoxia-inducible factor 1-alpha) regulates transcription of [this gene product] [HTRIdb; PMID 19828020]
- Irf4 (Interferon regulatory factor 4) represses transcription of [this gene product] [DoRothEA-A, ExTRI, GEREDB, HOCOMOCO, PAZAR, SIGNOR, TRRUST, DoRothEA confidence A; PMID 12676954]
- Irf8 (Interferon regulatory factor 8) represses transcription of [this gene product] [DoRothEA-A, ExTRI, GEREDB, HOCOMOCO, PAZAR, SIGNOR, TRRUST, DoRothEA confidence A; PMID 12676954]

Target: Cd68
Identifier: P31996
Protein name: Macrosialin